Protein pupylation in Prauserella muralis

Class: Protein modification. Proteins placed by automatic annotation (unreviewed entries).

Other members. Genes: pafA (BAY60_21555, A0A2V4APB0)
